Organism: Cicer arietinum ICC4958
Source: Carietinum_icc4958Cyc enzyme list, placed on PMN pathways by enzyme name (computationally predicted pathway/genome database)

Steps:
1. (2S)-eriodictyol + a reduced [NADPH-hemoprotein reductase] + dioxygen + H+ => 2-hydroxyeriodictyol + an oxidized [NADPH-hemoprotein reductase] + H2O (EC 1.14.14.162)
   no enzyme is linked to this step in the database
2. 2-hydroxyeriodictyol <=> 1-(3,4-dihydroxyphenyl)-3-(2,4,6-trihydroxyphenyl)propane-1,3-dione + H+ (spontaneous)
3. UDP-α-D-glucose + 1-(3,4-dihydroxyphenyl)-3-(2,4,6-trihydroxyphenyl)propane-1,3-dione => 1-(3,4-dihydroxyphenyl)-3-(3-C-glucosyl-2,4,6-trihydroxyphenyl)propane-1,3-dione + UDP + H+ (EC 2.4.1.360)
   enzyme: 1-(3,4-dihydroxyphenyl)-3-(2,4,6-trihydroxyphenyl)propane-1,3-dione 3-C-glucosyltransferase, encoded by Ca_26529
4. 1-(3,4-dihydroxyphenyl)-3-(3-C-glucosyl-2,4,6-trihydroxyphenyl)propane-1,3-dione => isoorientin + H2O (EC 4.2.1.M14)
   no enzyme is linked to this step in the database
5. 1-(3,4-dihydroxyphenyl)-3-(3-C-glucosyl-2,4,6-trihydroxyphenyl)propane-1,3-dione => orientin + H2O (EC 4.2.1.M14)
   no enzyme is linked to this step in the database
   follows step 3

Genes (1): Ca_26529

The pathway described above is: eriodictyol C-glucosylation

Identifier: PWY-7188
Synonyms: eriodictyol C-glucosylation
Pathway class: Flavone Biosynthesis
Linked pathways: (2S)-eriodictyol -> luteolin biosynthesis
Expected taxonomic range: Viridiplantae
Expected taxonomic range: Viridiplantae
References: PMID 17404902, 1824129, 16651765, 12026171, 11172671, 20647377, 19411659, 16494903

Summary (from the reference record of this pathway):
C-glycosides are widespread in the plant kingdom and have been shown to occur in at least 20 families of angiosperms. Moreover, they have also been found in insects and microbes [PMID 17404902] and are attributed to a broad range of biological activities. They act as antioxidants [PMID 1824129], show antimicrobial activity [PMID 16651765], facilitate mycorrhizal symbioses [PMID 12026171], screen and protect from UV and are valuable agents in preventing lipoprotein oxidation and cancer development [PMID 11172671] in humans. C-glycosideflavonoids represent the largest group of C-glycosides and are especially dominant in cereals such as maize, wheat and rice [PMID 17404902]. The special attachment of the aglycone directly to the C1 of the pyranose ring of a sugar confers high structural stability to the C-glycosides which even withstand acidic treatment. The pathway has been shown to proceed via 2-hydroxyflavanone precursors. This first committed reaction of the pathway is catalyzed by a flavanone 2-hydroxylase which hydoxylates the corresponding flavanones [PMID 20647377]. The C-glycosyltransferase only acts on the open form of the 2-hydroxyflavanones, i.e. dibenzoylmethane tautomers which are subsequently glycosylated in either the 6C or 8C position of the A ring [PMID 19411659]. In vitro experiments showed that upon acidic treatment the 2-hydroxyflavanone glucosides were dehydrated to the corresponding flavones forming a mixture of 6C and 8C-glycosylflavones. However, in planta experiments demonstrated the existence of a C-glycosylflavanone dehydratase which preferentially catalyzed the formation of 6C-glycosylflavones [PMID 19411659]. C-glycosylflavones extracted from rice revealed a pattern of β-D-glucose attached to 6C and β-D-arabinopyranose attached to 8C of the A-ring whereas in wheat the pattern was β-D-glucose in 6C and β-D-xylopyranose in the 8C position [PMID 16494903]. To date the characterized C-glycosyltransferases only act on UDP-α-D-glucose in vitro [PMID 19411659] and the question whether or not one or more C-glycosyltransferases are involved in the pathway remains to be shown. Besides orientin and isoorientin various other C-glycosylflavones in cereals are produced from either (2S)-naringenin (see C-glycosylflavone biosynthesis I) or (2S)-pinocembrin (see C-glycosylflavone biosynthesis III).
